Nucleocytoplasmic transport - Lodderomyces elongisporus
KEGG pathway lel03013
Organism: Lodderomyces elongisporus (Eukaryotes > Fungi > Ascomycetes > Pichiomycetes)
Projected from a reference pathway through KEGG orthologs, so not all of it need apply to this organism.
Class: Genetic Information Processing > Translation

The exchange of molecules between the nucleus and cytoplasm is mediated through nuclear pore complexes (NPCs) embedded in the nuclear envelope. The NPC is composed of highly conserved, distinct structural modules: the inner pore ring, the cytoplasmic and nuclear rings as well as the cytoplasmic filaments and the nuclear basket. Nuclear transport receptors (e.g. importins and exportins) mediate translocation of cargos through the NPC. Cargo proteins harbouring a nuclear export signal (NES) bind to exportins and Ran-GTP to form an export complex in the nucleoplasm. Nuclear export of bulk mRNA is provided by the non-karyopherin transport proteins TAP-p15 in a Ran-GTP-independent manner. Several EJC factors are known to function in mRNA export.

## Genes
- PVL30_001965: uncharacterized protein [K18723]
- DBP5 (PVL30_003743): RNA helicase required for poly(A+) mRNA export [K18655; EC 5.6.2.7]
- GLE2 (PVL30_003835): RNA export factor gle2 [K14298]
- PVL30_003548: uncharacterized protein [K14297]
- rna1 (PVL30_003757): Ran GAP Rna1 [K14319]
- UBC9 (PVL30_002600): E2 SUMO-conjugating protein ubc9 [K10577]
- PVL30_004055: uncharacterized protein [K14303]
- NUP85 (PVL30_003500): Nucleoporin nup85 [K14304]
- SEC13 (PVL30_002004): GTPase-activating protein S13 [K14004]
- NUP84 (PVL30_004255): Nucleoporin nup84 [K14301]
- PVL30_000608: uncharacterized protein [K14300]
- PVL30_004448: uncharacterized protein [K18720]
- SEH1 (PVL30_001900): epoxide hydrolase, soluble (sEH) [K14299]
- NSP1 (PVL30_001284): FG-nucleoporin nsp1 [K14306]
- NUP49 (PVL30_002907): Nucleoporin nup49/NSP49 (Nuclear pore protein nup49/NSP49) [K14307]
- NUP57 (PVL30_000107): Nucleoporin nup57 [K14308]
- PVL30_000043: uncharacterized protein [K14310]
- PVL30_000410: uncharacterized protein [K14311]
- PVL30_001698: uncharacterized protein [K14312]
- NIC96 (PVL30_001120): nuclear pore complex subunit [K14309]
- PVL30_004258: uncharacterized protein [K18717]
- NDC1 (PVL30_005367): Nuclear pore complex subunit [K14315]
- PVL30_001180: uncharacterized protein [K18725]
- PVL30_000959: uncharacterized protein [K18724]
- PVL30_001633: uncharacterized protein [K20724]
- POM33 (PVL30_001657): Transmembrane nucleoporin [K20724]
- MLP1 (PVL30_004088): Protein mlp1 [K09291]
- PVL30_004514: uncharacterized protein [K18722]
- PVL30_005652: uncharacterized protein [K18721]
- SRP1 (PVL30_004681): Importin alpha subunit (Karyopherin alpha subunit) (Serine-rich RNA polymerase I suppressor protein) [K15042]
- kap95 (PVL30_001603): karyopherin Kap95 [K14293]
- PVL30_000603: uncharacterized protein [K18752]
- MTR10 (PVL30_004686): Nuclear import receptor [K15436]
- PVL30_001701: uncharacterized protein [K20221]
- PSE1 (PVL30_000548): importin subunit beta-3 [K20222]
- PVL30_001051: uncharacterized protein [K20223]
- PVL30_005078: uncharacterized protein [K20224]
- CRM1 (PVL30_000457): Karyopherin transporter [K14290]
- CSE1 (PVL30_000837): importin-alpha export receptor [K18423]
- LOS1 (PVL30_005103): pre-tRNA nuclear export protein [K14288]
- MSN5 (PVL30_004186): karyopherin [K14289]
- GSP1 (PVL30_001856): GTP-binding nuclear protein gsp1/Ran [K07936]
- TEF1_1 (PVL30_000573): translation elongation factor EF-1 alpha [K03231]
- TEF1_3 (PVL30_003186): translation elongation factor EF-1 alpha [K03231]
- cbc1 (PVL30_000629): Nuclear cap-binding protein subunit 1 [K12882]
- CBC2 (PVL30_001769): nuclear cap binding complex subunit [K12883]
- NMD3 (PVL30_002719): ribosome-binding protein [K07562]
- FAL1 (PVL30_001700): RNA helicase [K13025; EC 5.6.2.7]
- PVL30_000378: uncharacterized protein [K12881]
- YRA1 (PVL30_003528): RNA-binding RNA annealing protein [K12881]
- NAM7 (PVL30_004562): ATP-dependent RNA helicase [K14326; EC 5.6.2.5, 5.6.2.3]
- NMD2 (PVL30_001250): mRNA decay protein [K14327]
- PVL30_002232: uncharacterized protein [K14328]
- MEX67 (PVL30_002855): nuclear mRNA export, poly(A)+RNA binding protein [K14284]
- MTR2 (PVL30_003174): mRNA transport regulator mtr2 [K14543]
- SUB2 (PVL30_004027): Suppressor of the cold-sensitive snRNP biogenesis mutant brr1-1 [K12812; EC 5.6.2.7]
- PVL30_004612: uncharacterized protein [K13171]
- RLR1 (PVL30_000972): THO2 plays a role in transcriptional elongation [K12879]
- PVL30_004603: uncharacterized protein [K12880]
